Solute transport > carrier-mediated transport > CDF superfamily > CDF family > metal cation transporter
Asparagus officinalis, MapMan bin assignment (PLAZA 5.0)

Identifier: 24.2.9.2.4
Parent bin: Solute transport > carrier-mediated transport > CDF superfamily > CDF family

Genes assigned to this bin (2):
- evm.TU.AsparagusV1_01.642.V1.1
- evm.TU.AsparagusV1_05.2416.V1.1
